ORUFI02G02360 targets
Oryza rufipogon, PlantRegMap

Method: promoter scan with the factor's binding motif, no further support

Genes with the motif in their promoter (428):
EPlORUG00000000004, EPlORUG00000000006, EPlORUG00000000028, EPlORUG00000000046, EPlORUG00000000235, EPlORUG00000000462, EPlORUG00000000587, EPlORUG00000002409, EPlORUG00000002468, EPlORUG00000002518, EPlORUG00000002664, EPlORUG00000002785, ORUFI01G03100, ORUFI01G07450, ORUFI01G07690, ORUFI01G08160, ORUFI01G08810, ORUFI01G08960, ORUFI01G09130, ORUFI01G09410, ORUFI01G11320, ORUFI01G12080, ORUFI01G13050, ORUFI01G13920, ORUFI01G14860,
ORUFI01G15390, ORUFI01G15640, ORUFI01G16670, ORUFI01G19470, ORUFI01G19780, ORUFI01G21430, ORUFI01G23180, ORUFI01G23710, ORUFI01G25500, ORUFI01G25660, ORUFI01G26160, ORUFI01G26350, ORUFI01G26800, ORUFI01G27200, ORUFI01G27610, ORUFI01G28940, ORUFI01G29230, ORUFI01G29890, ORUFI01G31070, ORUFI01G31680, ORUFI01G31860, ORUFI01G32230, ORUFI01G32450, ORUFI01G32870, ORUFI01G33320,
ORUFI01G34140, ORUFI01G34150, ORUFI01G34480, ORUFI01G34750, ORUFI01G34760, ORUFI01G35220, ORUFI01G35800, ORUFI01G35970, ORUFI01G37070, ORUFI01G37710, ORUFI01G38640, ORUFI01G39200, ORUFI01G40490, ORUFI01G40660, ORUFI01G40670, ORUFI01G41300, ORUFI01G42740, ORUFI01G42940, ORUFI01G43480, ORUFI01G46460, ORUFI01G47410, ORUFI01G47420, ORUFI01G48550, ORUFI02G01510, ORUFI02G01580,
ORUFI02G02810, ORUFI02G02820, ORUFI02G02990, ORUFI02G03840, ORUFI02G06760, ORUFI02G07560, ORUFI02G07590, ORUFI02G07770, ORUFI02G10660, ORUFI02G10670, ORUFI02G11840, ORUFI02G12960, ORUFI02G13850, ORUFI02G18920, ORUFI02G20980, ORUFI02G21850, ORUFI02G22400, ORUFI02G22690, ORUFI02G23800, ORUFI02G26260, ORUFI02G26840, ORUFI02G27290, ORUFI02G27940, ORUFI02G28210, ORUFI02G30680,
ORUFI02G32810, ORUFI02G33890, ORUFI02G34600, ORUFI02G36590, ORUFI02G38250, ORUFI02G39780, ORUFI02G39840, ORUFI02G40110, ORUFI03G02220, ORUFI03G02280, ORUFI03G02870, ORUFI03G03800, ORUFI03G03960, ORUFI03G04830, ORUFI03G05180, ORUFI03G05390, ORUFI03G06190, ORUFI03G06630, ORUFI03G06660, ORUFI03G08350, ORUFI03G08700, ORUFI03G09670, ORUFI03G09890, ORUFI03G10930, ORUFI03G11400,
ORUFI03G11560, ORUFI03G11780, ORUFI03G12810, ORUFI03G12950, ORUFI03G13380, ORUFI03G14140, ORUFI03G14770, ORUFI03G15240, ORUFI03G16170, ORUFI03G16710, ORUFI03G16870, ORUFI03G17340, ORUFI03G17360, ORUFI03G17390, ORUFI03G17730, ORUFI03G17900, ORUFI03G18100, ORUFI03G18770, ORUFI03G18940, ORUFI03G20000, ORUFI03G20340, ORUFI03G20840, ORUFI03G21300, ORUFI03G23160, ORUFI03G23620,
ORUFI03G24510, ORUFI03G24710, ORUFI03G27380, ORUFI03G28220, ORUFI03G28340, ORUFI03G32210, ORUFI03G34610, ORUFI03G34900, ORUFI03G35480, ORUFI03G38910, ORUFI03G39030, ORUFI03G40310, ORUFI03G41380, ORUFI03G42640, ORUFI03G42840, ORUFI04G01100, ORUFI04G02030, ORUFI04G02730, ORUFI04G02790, ORUFI04G03470, ORUFI04G08000, ORUFI04G08060, ORUFI04G08390, ORUFI04G08680, ORUFI04G10520,
ORUFI04G10920, ORUFI04G11900, ORUFI04G12630, ORUFI04G13210, ORUFI04G13690, ORUFI04G14950, ORUFI04G15540, ORUFI04G16130, ORUFI04G16830, ORUFI04G17660, ORUFI04G17670, ORUFI04G19730, ORUFI04G20900, ORUFI04G22250, ORUFI04G22950, ORUFI04G24080, ORUFI04G25020, ORUFI04G26990, ORUFI04G28470, ORUFI04G28810, ORUFI04G30740, ORUFI04G30750, ORUFI04G30940, ORUFI04G31070, ORUFI05G01210,
ORUFI05G01800, ORUFI05G01910, ORUFI05G02340, ORUFI05G03680, ORUFI05G04650, ORUFI05G05460, ORUFI05G05510, ORUFI05G06580, ORUFI05G08960, ORUFI05G11580, ORUFI05G12100, ORUFI05G12660, ORUFI05G15090, ORUFI05G15260, ORUFI05G15670, ORUFI05G16690, ORUFI05G18310, ORUFI05G20990, ORUFI05G23620, ORUFI05G24010, ORUFI05G26540, ORUFI05G28080, ORUFI05G28670, ORUFI05G29330, ORUFI06G02640,
ORUFI06G03140, ORUFI06G03160, ORUFI06G05140, ORUFI06G06560, ORUFI06G07100, ORUFI06G07570, ORUFI06G08740, ORUFI06G09960, ORUFI06G11550, ORUFI06G12200, ORUFI06G12430, ORUFI06G12660, ORUFI06G12670, ORUFI06G14710, ORUFI06G16620, ORUFI06G17700, ORUFI06G18180, ORUFI06G19090, ORUFI06G19310, ORUFI06G20290, ORUFI06G22280, ORUFI06G22690, ORUFI06G23410, ORUFI06G24930, ORUFI06G25320,
ORUFI06G25730, ORUFI06G26600, ORUFI06G26620, ORUFI06G26960, ORUFI06G29890, ORUFI06G29970, ORUFI07G02820, ORUFI07G03300, ORUFI07G03830, ORUFI07G04020, ORUFI07G04030, ORUFI07G04800, ORUFI07G08490, ORUFI07G09240, ORUFI07G09780, ORUFI07G10950, ORUFI07G11090, ORUFI07G11200, ORUFI07G11560, ORUFI07G13460, ORUFI07G13650, ORUFI07G13660, ORUFI07G14190, ORUFI07G15900, ORUFI07G16670,
ORUFI07G19180, ORUFI07G20900, ORUFI07G20910, ORUFI07G21140, ORUFI07G21370, ORUFI07G22670, ORUFI07G23720, ORUFI07G23800, ORUFI07G24050, ORUFI07G24100, ORUFI07G24450, ORUFI07G24460, ORUFI07G25500, ORUFI07G26070, ORUFI07G27350, ORUFI07G27660, ORUFI07G27900, ORUFI07G28100, ORUFI07G28400, ORUFI08G02500, ORUFI08G02600, ORUFI08G03740, ORUFI08G04220, ORUFI08G04230, ORUFI08G04530,
ORUFI08G04670, ORUFI08G04680, ORUFI08G05930, ORUFI08G05940, ORUFI08G06480, ORUFI08G07000, ORUFI08G07770, ORUFI08G08330, ORUFI08G09280, ORUFI08G09510, ORUFI08G11910, ORUFI08G14280, ORUFI08G14960, ORUFI08G15200, ORUFI08G15610, ORUFI08G16210, ORUFI08G16470, ORUFI08G17580, ORUFI08G18310, ORUFI08G18940, ORUFI08G20630, ORUFI08G23170, ORUFI08G23180, ORUFI08G23610, ORUFI08G25420,
ORUFI08G25810, ORUFI08G25950, ORUFI09G00310, ORUFI09G03500, ORUFI09G04340, ORUFI09G04590, ORUFI09G05500, ORUFI09G06750, ORUFI09G07070, ORUFI09G10120, ORUFI09G10830, ORUFI09G10840, ORUFI09G13240, ORUFI09G16200, ORUFI09G18730, ORUFI09G21200, ORUFI09G21750, ORUFI10G00110, ORUFI10G00360, ORUFI10G01390, ORUFI10G01860, ORUFI10G04920, ORUFI10G05420, ORUFI10G06410, ORUFI10G07270,
ORUFI10G08210, ORUFI10G09230, ORUFI10G10330, ORUFI10G10960, ORUFI10G11010, ORUFI10G11390, ORUFI10G12220, ORUFI10G13680, ORUFI10G13790, ORUFI10G14450, ORUFI10G14490, ORUFI10G14830, ORUFI10G15880, ORUFI10G16570, ORUFI10G16580, ORUFI10G16970, ORUFI10G19310, ORUFI10G19620, ORUFI10G20620, ORUFI11G01670, ORUFI11G02490, ORUFI11G02780, ORUFI11G02850, ORUFI11G03040, ORUFI11G04190,
ORUFI11G05080, ORUFI11G06260, ORUFI11G07170, ORUFI11G07240, ORUFI11G08380, ORUFI11G09030, ORUFI11G11300, ORUFI11G13160, ORUFI11G14200, ORUFI11G14630, ORUFI11G14720, ORUFI11G14780, ORUFI11G15000, ORUFI11G17590, ORUFI11G18370, ORUFI11G19290, ORUFI11G20290, ORUFI11G20440, ORUFI11G21540, ORUFI11G21640, ORUFI11G21950, ORUFI11G24570, ORUFI12G01680, ORUFI12G04670, ORUFI12G05300,
ORUFI12G05330, ORUFI12G05830, ORUFI12G05840, ORUFI12G06510, ORUFI12G07660, ORUFI12G07860, ORUFI12G08830, ORUFI12G09120, ORUFI12G09700, ORUFI12G09870, ORUFI12G10560, ORUFI12G13590, ORUFI12G13990, ORUFI12G15150, ORUFI12G16030, ORUFI12G16880, ORUFI12G18010, ORUFI12G18220, ORUFI12G18820, ORUFI12G18870, ORUFI12G19140, ORUFI12G19150, ORUFI12G20570, ORUFI12G20680, ORUFI12G20690,
ORUFI12G20990, ORUFI12G21000, ORUFI12G21920
